L-methionine biosynthesis via de novo pathway in Bythopirellula goksoeyrii

Class: Amino-acid biosynthesis. Proteins placed by automatic annotation (unreviewed entries).

Sub-pathway: L-homoserine from L-aspartate
Step 1 of 3: aspartate kinase (EC 2.7.2.4). Genes: lysC (Pr1d_15900, A0A5B9QBL7)
  L-aspartate + ATP = 4-phospho-L-aspartate + ADP [RHEA:23776]
Step 2 of 3: aspartate-semialdehyde dehydrogenase (EC 1.2.1.11). Genes: asd (Pr1d_03720, A0A5B9QFK7)
  L-aspartate 4-semialdehyde + phosphate + NADP(+) = 4-phospho-L-aspartate + NADPH + H(+) [RHEA:24284]
Step 3 of 3: homoserine dehydrogenase (EC 1.1.1.3). Genes: hom (Pr1d_15880, A0A5B9Q5H7)
  L-homoserine + NADP(+) = L-aspartate 4-semialdehyde + NADPH + H(+) [RHEA:15761]

Sub-pathway: L-methionine from L-homocysteine (MetH route)
Step 1 of 1: methionine synthase (EC 2.1.1.13). Genes: metH (Pr1d_23470, A0A5B9QDN5)
  (6S)-5-methyl-5,6,7,8-tetrahydrofolate + L-homocysteine = (6S)-5,6,7,8-tetrahydrofolate + L-methionine [RHEA:11172]
